Protein homeostasis > protein quality control > ER Quality Control (ERQC) machinery > BiP chaperone system > co-chaperone (ERdj3a)
Punica granatum, MapMan bin assignment (PLAZA 5.0)

Identifier: 19.1.1.2.2
Parent bin: Protein homeostasis > protein quality control > ER Quality Control (ERQC) machinery > BiP chaperone system

Genes assigned to this bin (1):
- PGR031G2778
